# Fluorobenzoate degradation - Pigmentibacter sp. JX0631
KEGG pathway pij00364
Organism: Pigmentibacter sp. JX0631 (Prokaryotes > Bacteria > Bdellovibrionota > Pigmentibacter)
Derived from the reference map by orthology, which does not show that the pathway is active here.
Class: Metabolism > Xenobiotics biodegradation and metabolism

[Reactions]
  5-Fluoromuconolactone => 2-Maleylacetate. 5-Fluoromuconolactone + H2O <=> 2-Maleylacetate + Hydrofluoric acid (R08120, EC 3.1.1.45). Catalysed by carboxymethylenebutenolidase: QEJ31_00150.
  4-Fluoromuconolactone => 2-Maleylacetate. 4-Fluoromuconolactone + H2O <=> 2-Maleylacetate + Hydrofluoric acid (R08121, EC 3.1.1.45). Catalysed by carboxymethylenebutenolidase: QEJ31_00150.
